Clusters of the STRING functional association network
Organism: Xanthomonas vasicola

Mixed, incl. Prosthetic group metabolic process, and Purine nucleobase metabolic process: KGR62527.1, uraH, hpyO, uraD, hpxZ, puuE, KGR62533.1, KGR62534.1, KGR62535.1, KGR62536.1, KGR62511.1, fdhD, KGR62513.1, KGR62514.1, KGR62237.1, KGR62242.1, KGR62243.1, KGR62244.1, KGR61546.1, ggt-2, KGR61418.1, KGR61419.1, KGR61420.1, KGR61421.1, paoA, KGR61184.1, kdkA, KGR61186.1, moaA, KGR61188.1, moaC, moaD, KGR61191.1, KGR61140.1, KGR60381.1, mobA, KGR60389.1, KGR60353.1, KGR60261.1, KGR59689.1, KGR59089.1, KGR59090.1, KGR59091.1, KGR59092.1, KGR59093.1, KGR59094.1, msrQ, msrP, moaB, KGR56024.1, KGR55999.1
Mixed, incl. Prosthetic group metabolic process, and Molybdenum ion binding: KGR62511.1, fdhD, KGR62513.1, KGR62514.1, KGR62237.1, KGR62242.1, KGR62243.1, KGR62244.1, KGR61418.1, KGR61184.1, kdkA, KGR61186.1, moaA, KGR61188.1, moaC, moaD, KGR61191.1, KGR61140.1, KGR60381.1, mobA, KGR60389.1, KGR60353.1, KGR60261.1, KGR59689.1, msrQ, msrP, moaB, KGR56024.1, KGR55999.1
Prosthetic group metabolic process, and Lipopolysaccharide core region metabolic process: KGR62511.1, fdhD, KGR62513.1, KGR62514.1, KGR61418.1, KGR61184.1, kdkA, KGR61186.1, moaA, KGR61188.1, moaC, moaD, KGR61191.1, KGR60381.1, mobA, KGR60389.1, KGR60353.1, moaB
Prosthetic group metabolic process, and tRNA 3-trailer cleavage: KGR61418.1, KGR61184.1, kdkA, KGR61186.1, moaA, KGR61188.1, moaC, moaD, KGR61191.1, mobA, KGR60389.1, KGR60353.1, moaB
Sulfur relay system: moaA, moaC, moaD, KGR61191.1, KGR60353.1, moaB
Mixed, incl. Protein repair, and GDSL-like Lipase/Acylhydrolase family: KGR62237.1, KGR62242.1, KGR62243.1, KGR62244.1, KGR59689.1, msrQ, msrP
Mixed, incl. Purine nucleobase metabolic process, and [2Fe-2S] binding domain: KGR62527.1, uraH, hpyO, uraD, hpxZ, puuE, KGR62533.1, KGR62534.1, KGR62535.1, KGR62536.1, KGR61546.1, ggt-2, KGR61419.1, KGR61420.1, KGR61421.1, paoA, KGR59089.1, KGR59090.1, KGR59091.1, KGR59092.1, KGR59093.1, KGR59094.1
Mixed, incl. Purine nucleobase metabolic process, and [2Fe-2S] binding domain: KGR62527.1, uraH, hpyO, uraD, hpxZ, puuE, KGR62533.1, KGR62534.1, KGR61419.1, KGR61420.1, KGR61421.1, paoA, KGR59092.1, KGR59093.1, KGR59094.1
Purine nucleobase metabolic process, and [2Fe-2S] binding domain: hpyO, KGR61419.1, KGR61420.1, KGR61421.1, paoA, KGR59092.1, KGR59093.1, KGR59094.1
Allantoin metabolic process, and Organic phosphonate catabolic process: uraH, uraD, puuE, KGR62533.1, KGR62534.1
Mixed, incl. LysR substrate binding domain, and Oxidoreductase activity, acting on single donors with incorporation of molecular oxygen: KGR62769.1, KGR62543.1, KGR62546.1, KGR62479.1, KGR62497.1, KGR62480.1, KGR62397.1, KGR62398.1, KGR61554.1, KGR61557.1, KGR61572.1, KGR61479.1, KGR61481.1, KGR61408.1, KGR61409.1, KGR61410.1, KGR61411.1, KGR61412.1, KGR61413.1, KGR60963.1, KGR60964.1, KGR60965.1, KGR60485.1, KGR60277.1, bla, KGR60263.1, KGR60249.1, KGR60251.1, KGR60252.1, KGR60206.1, KGR60207.1, KGR59670.1, KGR59671.1, KGR59672.1, KGR59673.1, KGR59674.1, KGR59678.1, KGR59682.1, KGR59590.1, KGR59369.1, KGR59370.1, KGR59061.1, KGR58915.1, KGR58788.1, KGR58756.1, KGR58652.1, azoR, KGR58642.1, KGR56854.1, KGR56855.1, KGR56579.1, KGR56526.1
Mixed, incl. LysR substrate binding domain, and Penicillin and cephalosporin biosynthesis: KGR62769.1, KGR62543.1, KGR62546.1, KGR62479.1, KGR62497.1, KGR62480.1, KGR62398.1, KGR61554.1, KGR61557.1, KGR61572.1, KGR61479.1, KGR61481.1, KGR60963.1, KGR60964.1, KGR60965.1, KGR60485.1, KGR60277.1, bla, KGR60263.1, KGR60249.1, KGR60251.1, KGR60252.1, KGR60206.1, KGR60207.1, KGR59670.1, KGR59671.1, KGR59672.1, KGR59673.1, KGR59674.1, KGR59678.1, KGR59682.1, KGR59590.1, KGR59369.1, KGR59370.1, KGR59061.1, KGR58788.1, KGR58756.1, KGR58652.1, KGR58642.1, KGR56854.1, KGR56855.1, KGR56579.1, KGR56526.1
LysR substrate binding domain, and Penicillin and cephalosporin biosynthesis: KGR62769.1, KGR62543.1, KGR62546.1, KGR62479.1, KGR62497.1, KGR62480.1, KGR62398.1, KGR61554.1, KGR61557.1, KGR61572.1, KGR61481.1, KGR60963.1, KGR60964.1, KGR60965.1, KGR60485.1, KGR60277.1, bla, KGR60206.1, KGR60207.1, KGR59670.1, KGR59671.1, KGR59672.1, KGR59673.1, KGR59674.1, KGR59678.1, KGR59682.1, KGR59590.1, KGR59369.1, KGR59370.1, KGR59061.1, KGR58788.1, KGR58756.1, KGR58652.1, KGR58642.1, KGR56854.1, KGR56855.1, KGR56579.1, KGR56526.1
LysR substrate binding domain, and Penicillin and cephalosporin biosynthesis: KGR62769.1, KGR62543.1, KGR62546.1, KGR62398.1, KGR61554.1, KGR61557.1, KGR61572.1, KGR61481.1, KGR60965.1, KGR60485.1, KGR60277.1, bla, KGR60206.1, KGR60207.1, KGR59678.1, KGR59682.1, KGR59590.1, KGR59369.1, KGR59370.1, KGR59061.1, KGR58788.1, KGR58756.1, KGR58652.1, KGR58642.1, KGR56854.1, KGR56855.1, KGR56579.1, KGR56526.1
LysR substrate binding domain: KGR62769.1, KGR62543.1, KGR62546.1, KGR62398.1, KGR61572.1, KGR61481.1, KGR60965.1, KGR60485.1, KGR60206.1, KGR60207.1, KGR59678.1, KGR59682.1, KGR59590.1, KGR59369.1, KGR59370.1, KGR59061.1, KGR58756.1, KGR58652.1, KGR58642.1, KGR56854.1, KGR56855.1, KGR56579.1, KGR56526.1
LysR substrate binding domain: KGR62769.1, KGR62543.1, KGR62546.1, KGR62398.1, KGR61572.1, KGR61481.1, KGR60965.1, KGR60485.1, KGR59678.1, KGR59682.1, KGR59590.1, KGR59061.1, KGR58756.1, KGR58652.1, KGR58642.1, KGR56579.1
LysR substrate binding domain: KGR59678.1, KGR59682.1, KGR59590.1, KGR59061.1, KGR58642.1, KGR56579.1
Mixed, incl. Damaged DNA binding, and LexA DNA binding domain: dinB, radA, dnaE2, KGR59083.1, imuA, lexA, lexA-2, recA, recX, recN, hrcA
LysR substrate binding domain: KGR62769.1, KGR62546.1, KGR61572.1, KGR61481.1, KGR60965.1, KGR60485.1
impB/mucB/samB family, and LexA DNA binding domain: dinB, dnaE2, KGR59083.1, imuA, lexA
Mixed, incl. Helix_turn_helix, arabinose operon control protein, and Alginate export: KGR62479.1, KGR62497.1, KGR62480.1, KGR60963.1, KGR60964.1, KGR59670.1, KGR59671.1, KGR59672.1, KGR59673.1, KGR59674.1
Mixed, incl. Amidohydrolase family, and Nitrogen utilization: KGR59670.1, KGR59671.1, KGR59672.1, KGR59673.1, KGR59674.1
Mixed, incl. Pirin C-terminal cupin domain, and Oxidoreductase activity, acting on NAD(P)H, NAD(P) as acceptor: KGR62397.1, KGR61408.1, KGR61409.1, KGR58915.1, azoR
Mixed, incl. Styrene degradation, and Benzoate degradation: maiA, KGR62423.1, KGR62377.1, KGR62132.1, KGR62128.1, hmgA, hppD, KGR62068.1, KGR61987.1, pobA, KGR61955.1, KGR61956.1, pcaH, pcaG, KGR61960.1, pcaD, pcaC, KGR61963.1, KGR61808.1, KGR61810.1, KGR61811.1, KGR61845.1, KGR61846.1, KGR61649.1, KGR61206.1, KGR61143.1, KGR61085.1, KGR60289.1, KGR58962.1, KGR58904.1, KGR58870.1, KGR58871.1, mscL, KGR57952.1, KGR57953.1, KGR57954.1, KGR57386.1, KGR56576.1, KGR56580.1
Mixed, incl. Styrene degradation, and Benzoate degradation: maiA, KGR62423.1, KGR62132.1, KGR62128.1, hmgA, hppD, KGR62068.1, KGR61987.1, pobA, KGR61955.1, KGR61956.1, pcaH, pcaG, KGR61960.1, pcaD, pcaC, KGR61963.1, KGR61846.1, KGR61649.1, KGR61085.1, mscL, KGR57952.1, KGR57953.1, KGR57954.1, KGR56576.1, KGR56580.1
Mixed, incl. Benzoate degradation, and Coenzyme A transferase: KGR62132.1, KGR62128.1, KGR61987.1, pobA, KGR61955.1, KGR61956.1, pcaH, pcaG, KGR61960.1, pcaD, pcaC, KGR61963.1, KGR61649.1, KGR56576.1, KGR56580.1
Dioxygenase, and Carboxymuconolactone decarboxylase family: pcaH, pcaG, KGR61960.1, pcaD, pcaC
Helix_turn_helix multiple antibiotic resistance protein, and Amidohydrolase: KGR62128.1, KGR61987.1, KGR61649.1, KGR56576.1, KGR56580.1
Mixed, incl. Tyrosine metabolism, and Ion channel: maiA, KGR62423.1, hmgA, hppD, KGR62068.1, KGR61846.1, KGR61085.1, mscL, KGR57952.1, KGR57953.1, KGR57954.1
Styrene degradation, and Diol metabolic process: maiA, KGR62423.1, hmgA, hppD, KGR61846.1, KGR61085.1
Mixed, incl. Helix_turn_helix ASNC type, and Voltage gated chloride channel: KGR62377.1, KGR61845.1, KGR60289.1, KGR58962.1, KGR58904.1, KGR57386.1
Mixed, incl. Histidine catabolic process, and Asparagine synthase: asnB-2, KGR62658.1, KGR61842.1, KGR61509.1, KGR61504.1, KGR61505.1, KGR61225.1, KGR60692.1, KGR60665.1, KGR60190.1, KGR60191.1, KGR60192.1, KGR60193.1, asnB, KGR58829.1, KGR58830.1, KGR58819.1, KGR58820.1, KGR58821.1, KGR58833.1, KGR58823.1, asnB-3, KGR58825.1, hutU, hutG, hutH, hutI, KGR58749.1, hutC, KGR56927.1, KGR56928.1, ybaK, KGR56536.1, KGR56537.1, KGR56540.1, KGR56541.1
Mixed, incl. Histidine catabolic process, and Asparagine synthase: asnB-2, KGR62658.1, KGR61842.1, KGR61509.1, KGR61504.1, KGR61505.1, KGR60665.1, asnB, KGR58819.1, KGR58820.1, KGR58821.1, KGR58833.1, KGR58823.1, asnB-3, KGR58825.1, hutU, hutG, hutH, hutI, KGR58749.1, hutC, KGR56927.1, KGR56928.1, ybaK, KGR56536.1, KGR56537.1, KGR56540.1, KGR56541.1
Mixed, incl. Asparagine synthase, and TatD related DNase: asnB-2, asnB, KGR58819.1, KGR58820.1, KGR58821.1, KGR58833.1, KGR58823.1, asnB-3, KGR58825.1, KGR56927.1, KGR56928.1, ybaK, KGR56536.1, KGR56537.1, KGR56540.1, KGR56541.1
Mixed, incl. Asparagine synthase, and Asparaginase activity: asnB-2, asnB, asnB-3, KGR56927.1, KGR56928.1, ybaK, KGR56536.1, KGR56537.1, KGR56540.1, KGR56541.1
Asparagine synthase, and Asparaginase activity: asnB-2, asnB, asnB-3, KGR56928.1, KGR56536.1
Mixed, incl. TatD related DNase, and Transglutaminase-like superfamily: KGR58819.1, KGR58820.1, KGR58821.1, KGR58833.1, KGR58823.1, KGR58825.1
Mixed, incl. Histidine catabolic process, and Amidohydrolase family: KGR62658.1, KGR61842.1, KGR61509.1, KGR61504.1, KGR61505.1, KGR60665.1, hutU, hutG, hutH, hutI, KGR58749.1, hutC
Histidine metabolism, and Amidohydrolase family: hutU, hutG, hutH, hutI, KGR58749.1
Mixed, incl. Uridine nucleosidase activity, and The UbiC transcription regulator-associated (UTRA) domain is a conserved ligand-binding domain that has a similar fold to PUBMED:12757941. It is believed to modulate activity of bacterial transcription factors in response to binding small molecules.: KGR61225.1, KGR60692.1, KGR60190.1, KGR60191.1, KGR60192.1, KGR60193.1
